AGORA2 Dorea longicatena ERR2221271: Histidine metabolism
Organism: Dorea longicatena ERR2221271
11 reactions and 11 genes.

1. ATP phosphoribosyltransferase (ATPPRT), EC 2.4.2.17
   ATP + 5-Phospho-alpha-D-ribose 1-diphosphate -> Diphosphate + 1-(5-Phosphoribosyl)-ATP  (cytosol)
   Genes: ERR2221271.contigs.RAST.CDS.2873 or (unknown gene and ERR2221271.contigs.RAST.CDS.2872)

2. phosphoribosyl-ATP pyrophosphatase (PRATPP), EC 3.6.1.31
   H2O + 1-(5-Phosphoribosyl)-ATP -> H+ + Diphosphate + 1-(5-Phosphoribosyl)-AMP  (cytosol)
   Genes: ERR2221271.contigs.RAST.CDS.2876 and ERR2221271.contigs.RAST.CDS.2876

3. phosphoribosyl-AMP cyclohydrolase (PRAMPC), EC 3.5.4.19
   H2O + 1-(5-Phosphoribosyl)-AMP -> 1-(5-Phosphoribosyl)-5-[(5-phosphoribosylamino)methylideneamino]imidazole-4-carboxamide  (cytosol)
   Genes: ERR2221271.contigs.RAST.CDS.2876 and ERR2221271.contigs.RAST.CDS.2876

4. 1-(5-phosphoribosyl)-5-[(5-phosphoribosylamino)methylideneamino)imidazole-4-carboxamide isomerase (PRMICI), EC 5.3.1.16
   1-(5-Phosphoribosyl)-5-[(5-phosphoribosylamino)methylideneamino]imidazole-4-carboxamide <-> 5-[(5-phospho-1-deoxyribulos-1-ylamino)methylideneamino]-1-(5-phosphoribosyl)imidazole-4-carboxamide  (cytosol)
   Genes: ERR2221271.contigs.RAST.CDS.2876 or ERR2221271.contigs.RAST.CDS.1987

5. Imidazole-glycerol-3-phosphate synthase (IG3PS), EC 2.4.2.-
   L-glutamine + 5-[(5-phospho-1-deoxyribulos-1-ylamino)methylideneamino]-1-(5-phosphoribosyl)imidazole-4-carboxamide -> 5-Amino-1-(5-Phospho-D-ribosyl)imidazole-4-carboxamide + D-erythro-1-(Imidazol-4-yl)glycerol 3-phosphate + L-glutamate + H+  (cytosol)
   Genes: ERR2221271.contigs.RAST.CDS.521 and ERR2221271.contigs.RAST.CDS.522

6. imidazoleglycerol-phosphate dehydratase (IGPDH), EC 4.2.1.19
   D-erythro-1-(Imidazol-4-yl)glycerol 3-phosphate -> H2O + 3-(Imidazol-4-yl)-2-oxopropyl phosphate  (cytosol)
   Genes: ERR2221271.contigs.RAST.CDS.2875

7. Histidinol-phosphate aminotransferase (EC 2.6.1.9) (HSTPTr)
   2-Oxoglutarate + L-Histidinol phosphate <-> L-glutamate + 3-(Imidazol-4-yl)-2-oxopropyl phosphate  (cytosol)
   Genes: unknown gene and ERR2221271.contigs.RAST.CDS.1280

8. histidinol-phosphatase (HISTP), EC 3.1.3.15
   H2O + L-Histidinol phosphate -> L-Histidinol + phosphate  (cytosol)
   Genes: ERR2221271.contigs.RAST.CDS.2795

9. L-histidinol:NAD+ oxidoreductase (HISTDOX)
   L-Histidinol + NAD+ <-> H+ + L-Histidinal + NADH  (cytosol)
   Genes: ERR2221271.contigs.RAST.CDS.2874

10. L-histidinal:NAD+ oxidoreductase (HISTLOX)
   H2O + L-Histidinal + NAD+ -> 2 H+ + L-histidine + NADH  (cytosol)
   Genes: ERR2221271.contigs.RAST.CDS.2874

11. Imidazole Acetaldeyde Dehydrogenase (IMACTD), EC 1.2.1.3
   H2O + imidazole-4-acetaldehyde + NAD+ -> 2 H+ + imidazol-4-ylacetate + NADH  (cytosol)
   Genes: ERR2221271.contigs.RAST.CDS.653